# Plant reproduction > flowering > photoperiod pathway

Organism: Chenopodium quinoa
Source: MapMan bin assignment (MapMan store resource 546)

Plant reproduction > flowering > photoperiod pathway > floral promoter (CONSTANS) (6):
- aur62009440-ra
- aur62020307-ra
- aur62023118-ra
- aur62035217-ra
- aur62039984-ra
- aur62040293-ra

Plant reproduction > flowering > photoperiod pathway > transcriptional co-activator (FBH) (5):
- aur62000088-ra
- aur62004612-ra
- aur62019260-ra
- aur62022652-ra
- aur62043582-ra

Identifier: 28.1.1
Parent bin: Plant reproduction > flowering
Child terms with annotated genes: Plant reproduction > flowering > photoperiod pathway > floral promoter (CONSTANS) (6); Plant reproduction > flowering > photoperiod pathway > transcriptional co-activator (FBH) (5)
